Organism: Simplicispira suum SC1-8, genome GCF_003008595.1 (Betaproteobacteria); 2 of 2 orthologous groups of one pathway present.

- AceA, Isocitrate lyase (COG2224; EC 4.1.3.1): C6571_RS00475 (WP_106444932.1, 443 aa)
  D-threo-isocitrate = glyoxylate + succinate
- AceB, Malate synthase (COG2225; EC 2.3.3.9): C6571_RS05785 (WP_106445853.1, 735 aa)
  glyoxylate + acetyl-CoA + H2O = (S)-malate + CoA + H(+)

Pathway or system: TCA cycle, glyoxylate bypass.
